Flagellar assembly - Fretibacterium fastidiosum
KEGG pathway sbr02040
Organism: Fretibacterium fastidiosum (Prokaryotes > Bacteria > Synergistota > Fretibacterium)
Projected from a reference pathway through KEGG orthologs, so not all of it need apply to this organism.
Only part of this genome's gene assignments is listed here.
Class: Cellular Processes > Cell motility

[Genes]
- SY1_10130: flagellar basal-body rod protein FlgC [K02388]
- SY1_00610: flagellar basal-body rod modification protein FlgD [K02389]
- SY1_08510: flagellar basal-body rod protein FlgG [K02392]
- SY1_08490: flagellar L-ring protein FlgH [K02393]
- SY1_08480: flagellar P-ring protein FlgI [K02394]
- SY1_08470: peptidoglycan hydrolase FlgJ [K02395]
- SY1_00350: flagellar hook-associated protein 1 [K02396]
- SY1_00340: flagellar hook-associated protein 3 FlgL [K02397]
- SY1_02170: Flagellin and related hook-associated proteins [K02406]
- SY1_00670: flagellum-specific ATP synthase [K02412; EC 7.4.2.8]
- SY1_00650: flagellar protein FliJ [K02413]
- SY1_08320: flagellar protein FliL [K02415]
- SY1_08250: flagellar biosynthesis protein FliQ [K02420]
- SY1_08240: flagellar biosynthesis protein FliR [K02421]
- SY1_13850: flagellar secretion chaperone FliS [K02422]
- SY1_08340: chemotaxis protein MotA [K02556]
